# glysoja_036063 targets

Organism: Glycine soja
Source: PlantRegMap
Method: promoter scan with the factor's binding motif, no further support

Genes with the motif in their promoter (466):
glysoja_000073, glysoja_000184, glysoja_000303, glysoja_000438, glysoja_000539, glysoja_000554, glysoja_000637, glysoja_000692, glysoja_000695, glysoja_000718, glysoja_000804, glysoja_000860, glysoja_001020, glysoja_001028, glysoja_001057, glysoja_001207, glysoja_001212, glysoja_001416, glysoja_001635, glysoja_001678, glysoja_001929, glysoja_002171, glysoja_002192, glysoja_002209, glysoja_002280,
glysoja_002366, glysoja_002507, glysoja_002586, glysoja_002709, glysoja_002758, glysoja_002981, glysoja_003124, glysoja_003269, glysoja_003420, glysoja_003422, glysoja_003764, glysoja_003927, glysoja_004012, glysoja_004146, glysoja_004344, glysoja_004419, glysoja_004434, glysoja_004559, glysoja_004670, glysoja_004786, glysoja_005293, glysoja_005429, glysoja_005454, glysoja_005482, glysoja_005507,
glysoja_005542, glysoja_005696, glysoja_005888, glysoja_005906, glysoja_006299, glysoja_006579, glysoja_006626, glysoja_006759, glysoja_006837, glysoja_007144, glysoja_007322, glysoja_007363, glysoja_007431, glysoja_007609, glysoja_007803, glysoja_007888, glysoja_007916, glysoja_007961, glysoja_008107, glysoja_008127, glysoja_008232, glysoja_008263, glysoja_008272, glysoja_008591, glysoja_008790,
glysoja_008862, glysoja_008886, glysoja_009022, glysoja_009056, glysoja_009068, glysoja_009163, glysoja_009356, glysoja_009411, glysoja_009576, glysoja_009623, glysoja_009872, glysoja_009887, glysoja_009972, glysoja_009990, glysoja_010046, glysoja_010061, glysoja_010183, glysoja_010235, glysoja_010300, glysoja_010613, glysoja_010853, glysoja_011179, glysoja_011208, glysoja_011403, glysoja_011404,
glysoja_011816, glysoja_011981, glysoja_012192, glysoja_012206, glysoja_012226, glysoja_012254, glysoja_012345, glysoja_012390, glysoja_012499, glysoja_012796, glysoja_012992, glysoja_013008, glysoja_013026, glysoja_013197, glysoja_013227, glysoja_013486, glysoja_013499, glysoja_013602, glysoja_013691, glysoja_013947, glysoja_013955, glysoja_014113, glysoja_014117, glysoja_014258, glysoja_014286,
glysoja_014312, glysoja_014314, glysoja_014519, glysoja_014602, glysoja_014686, glysoja_014695, glysoja_014759, glysoja_014814, glysoja_014828, glysoja_014923, glysoja_015067, glysoja_015070, glysoja_015241, glysoja_015280, glysoja_015457, glysoja_015620, glysoja_015764, glysoja_015993, glysoja_016052, glysoja_016352, glysoja_016356, glysoja_016487, glysoja_016500, glysoja_016741, glysoja_016935,
glysoja_017043, glysoja_017119, glysoja_017371, glysoja_017848, glysoja_018021, glysoja_018149, glysoja_018178, glysoja_018197, glysoja_018213, glysoja_018268, glysoja_018281, glysoja_018460, glysoja_018737, glysoja_018771, glysoja_018836, glysoja_018969, glysoja_019011, glysoja_019146, glysoja_019271, glysoja_019283, glysoja_019459, glysoja_019554, glysoja_019562, glysoja_019671, glysoja_019803,
glysoja_019915, glysoja_019918, glysoja_020070, glysoja_020123, glysoja_020167, glysoja_020197, glysoja_020231, glysoja_020345, glysoja_020786, glysoja_020791, glysoja_020807, glysoja_020860, glysoja_020955, glysoja_021004, glysoja_021165, glysoja_021433, glysoja_021532, glysoja_021576, glysoja_021583, glysoja_021793, glysoja_021877, glysoja_021947, glysoja_022056, glysoja_022158, glysoja_022183,
glysoja_022272, glysoja_022329, glysoja_022345, glysoja_022348, glysoja_022387, glysoja_022406, glysoja_022411, glysoja_022478, glysoja_022554, glysoja_023122, glysoja_023445, glysoja_023596, glysoja_023621, glysoja_023700, glysoja_023776, glysoja_024060, glysoja_024065, glysoja_024235, glysoja_024238, glysoja_024466, glysoja_024675, glysoja_024714, glysoja_024864, glysoja_024925, glysoja_024926,
glysoja_025123, glysoja_025361, glysoja_025424, glysoja_025442, glysoja_025495, glysoja_025581, glysoja_025725, glysoja_025790, glysoja_025838, glysoja_025924, glysoja_025930, glysoja_026066, glysoja_026083, glysoja_026121, glysoja_026212, glysoja_026244, glysoja_026422, glysoja_026540, glysoja_026590, glysoja_026749, glysoja_027067, glysoja_027609, glysoja_027727, glysoja_027808, glysoja_027880,
glysoja_028007, glysoja_028148, glysoja_028353, glysoja_028505, glysoja_028564, glysoja_028589, glysoja_028689, glysoja_028846, glysoja_029002, glysoja_029106, glysoja_029270, glysoja_029288, glysoja_029326, glysoja_029497, glysoja_029666, glysoja_029746, glysoja_029841, glysoja_030008, glysoja_030039, glysoja_030260, glysoja_030289, glysoja_030305, glysoja_030405, glysoja_030433, glysoja_030921,
glysoja_031532, glysoja_031708, glysoja_031843, glysoja_031906, glysoja_032006, glysoja_032037, glysoja_032269, glysoja_032585, glysoja_032622, glysoja_032623, glysoja_032647, glysoja_032650, glysoja_032804, glysoja_032865, glysoja_032944, glysoja_032987, glysoja_033014, glysoja_033079, glysoja_033186, glysoja_033286, glysoja_033402, glysoja_033633, glysoja_033771, glysoja_034081, glysoja_034252,
glysoja_034348, glysoja_034393, glysoja_034507, glysoja_034558, glysoja_034672, glysoja_034758, glysoja_034876, glysoja_034894, glysoja_035001, glysoja_035036, glysoja_035137, glysoja_035138, glysoja_035227, glysoja_035294, glysoja_035310, glysoja_035403, glysoja_035405, glysoja_035501, glysoja_035537, glysoja_035622, glysoja_035623, glysoja_035731, glysoja_035787, glysoja_035789, glysoja_035815,
glysoja_036021, glysoja_036105, glysoja_036217, glysoja_036237, glysoja_036345, glysoja_036425, glysoja_036518, glysoja_036520, glysoja_036554, glysoja_036580, glysoja_037069, glysoja_037111, glysoja_037162, glysoja_037220, glysoja_037287, glysoja_037347, glysoja_037769, glysoja_037849, glysoja_037857, glysoja_037918, glysoja_038005, glysoja_038081, glysoja_038217, glysoja_038233, glysoja_038672,
glysoja_038710, glysoja_038806, glysoja_039056, glysoja_039072, glysoja_039089, glysoja_039124, glysoja_039197, glysoja_039237, glysoja_039274, glysoja_039334, glysoja_039531, glysoja_039692, glysoja_039768, glysoja_039843, glysoja_039916, glysoja_040106, glysoja_040327, glysoja_040371, glysoja_040570, glysoja_040612, glysoja_040823, glysoja_040825, glysoja_040915, glysoja_041115, glysoja_041128,
glysoja_041269, glysoja_041317, glysoja_041356, glysoja_041493, glysoja_041535, glysoja_041811, glysoja_041959, glysoja_042084, glysoja_042169, glysoja_042205, glysoja_042276, glysoja_042314, glysoja_042376, glysoja_042485, glysoja_042487, glysoja_042621, glysoja_042704, glysoja_042718, glysoja_042932, glysoja_043036, glysoja_043246, glysoja_043262, glysoja_043324, glysoja_043463, glysoja_043586,
glysoja_043599, glysoja_043865, glysoja_043927, glysoja_044061, glysoja_044279, glysoja_044327, glysoja_044415, glysoja_044419, glysoja_044420, glysoja_044579, glysoja_044677, glysoja_044768, glysoja_044831, glysoja_044940, glysoja_045155, glysoja_045294, glysoja_045487, glysoja_045725, glysoja_045907, glysoja_045954, glysoja_046001, glysoja_046069, glysoja_046375, glysoja_046614, glysoja_046639,
glysoja_046753, glysoja_046829, glysoja_046885, glysoja_046941, glysoja_046988, glysoja_047040, glysoja_047078, glysoja_047348, glysoja_047405, glysoja_047471, glysoja_047581, glysoja_047670, glysoja_047820, glysoja_048073, glysoja_048152, glysoja_048248, glysoja_048315, glysoja_048360, glysoja_048368, glysoja_048436, glysoja_048494, glysoja_048516, glysoja_048563, glysoja_048696, glysoja_048765,
glysoja_048893, glysoja_049109, glysoja_049121, glysoja_049146, glysoja_049210, glysoja_049279, glysoja_049291, glysoja_049362, glysoja_049404, glysoja_049562, glysoja_049585, glysoja_049718, glysoja_049722, glysoja_049779, glysoja_049921, glysoja_050231
